# Glycosaminoglycan biosynthesis - heparan sulfate / heparin - Diachasma alloeum
KEGG pathway dam00534
Organism: Diachasma alloeum (Eukaryotes > Animals > Insects > Hymenoptera)
The steps and any description are KEGG's general ones. This genome's genes are matched to them by orthology.
Class: Metabolism > Glycan biosynthesis and metabolism

## Glycosaminoglycan biosynthesis, linkage tetrasaccharide (module M00057, complete in this genome)
1. [Protein]-L-serine => (Xyl)1 (Ser)1. UDP-D-xylose + [Protein]-L-serine <=> UDP + G00154 (R05925, EC 2.4.2.26). Catalysed by protein xylosyltransferase: oxt (107036810).
2. (Xyl)1 (Ser)1 => (Gal)1 (Xyl)1 (Ser)1. UDP-D-galactose + G00154 <=> UDP + G00155 (R05926, EC 2.4.1.133). Catalysed by xylosylprotein 4-beta-galactosyltransferase: beta4GalT7 (107037242).
3. (Gal)1 (Xyl)1 (Ser)1 => (Gal)2 (Xyl)1 (Ser)1. UDP-D-galactose + G00155 <=> UDP + G00156 (R05927, EC 2.4.1.134). Catalysed by galactosylxylosylprotein 3-beta-galactosyltransferase: beta3GalTII (107035758).
4. (Gal)2 (Xyl)1 (Ser)1 => (Gal)2 (GlcA)1 (Xyl)1 (Ser)1. UDP-D-glucuronate + G00156 <=> UDP + G00157 (R05928, EC 2.4.1.135). Catalysed by galactosylgalactosylxylosylprotein 3-beta-glucuronosyltransferase 3: GlcAT-I (107039494).

## Glycosaminoglycan biosynthesis, heparan sulfate backbone (module M00059, complete in this genome)
1. (Gal)2 (GlcA)1 (Xyl)1 (Ser)1 => (Gal)2 (GlcA)1 (GlcNAc)1 (Xyl)1 (Ser)1. UDP-N-acetyl-D-glucosamine + G00157 <=> UDP + G00162 (R05930, EC 2.4.1.223). Catalysed by alpha-1,4-N-acetylglucosaminyltransferase EXTL3: botv (107043534).
2. (Gal)2 (GlcA)1 (GlcNAc)1 (Xyl)1 (Ser)1 => (Gal)2 (GlcA)2 (GlcNAc)1 (Xyl)1 (Ser)1. UDP-D-glucuronate + G00162 <=> UDP + G00163 (R05935, EC 2.4.1.225). Catalysed by glucuronyl/N-acetylglucosaminyl transferase EXT1: ttv (107041901); glucuronyl/N-acetylglucosaminyl transferase EXT2: sotv (107040372).
3. (Gal)2 (GlcA)2 (GlcNAc)1 (Xyl)1 (Ser)1 => (Gal)2 (GlcA)2 (GlcNAc)2 (Xyl)1 (Ser)1. UDP-N-acetyl-D-glucosamine + G00163 <=> UDP + G00164 (R05936, EC 2.4.1.224). Catalysed by alpha-1,4-N-acetylglucosaminyltransferase EXTL3: botv.

## Further reactions
  G00164 + UDP-D-glucuronate <=> G00165 + UDP (R10138, EC 2.4.1.225). Catalysed by glucuronyl/N-acetylglucosaminyl transferase EXT1: ttv; glucuronyl/N-acetylglucosaminyl transferase EXT2: sotv.
  G00165 + UDP-N-acetyl-D-glucosamine <=> G13062 + UDP (R10139, EC 2.4.1.224). Catalysed by glucuronyl/N-acetylglucosaminyl transferase EXT1: ttv; glucuronyl/N-acetylglucosaminyl transferase EXT2: sotv.

## Other genes on the map
  sfl (107043218): bifunctional heparan sulfate N-deacetylase/N-sulfotransferase [K02577; EC 3.5.1.-, 2.8.2.8]
  Hsepi (107037394): D-glucuronyl C5-epimerase B isoform X1 [K01793; EC 5.1.3.17]
  Hs2st (107038043): heparin sulfate O-sulfotransferase [K02513; EC 2.8.2.-]
  Hs6st (107036005): heparan-sulfate 6-O-sulfotransferase 3-B [K02514; EC 2.8.2.-]
  Hs3st-B (107037906): heparan sulfate glucosamine 3-O-sulfotransferase 6 [K07809; EC 2.8.2.30]
  Hs3st-A (107037403): heparan sulfate glucosamine 3-O-sulfotransferase 5 [K08104; EC 2.8.2.23]

## Modules complete in this genome
  Glycosaminoglycan biosynthesis, linkage tetrasaccharide (M00057)
  Glycosaminoglycan biosynthesis, heparan sulfate backbone (M00059)
